Other glycan degradation - Kosakonia pseudosacchari
KEGG pathway kpse00511
Organism: Kosakonia pseudosacchari (Prokaryotes > Bacteria > Enterobacteria > Kosakonia)
Projected from a reference pathway through KEGG orthologs, so not all of it need apply to this organism.
Class: Metabolism > Glycan biosynthesis and metabolism

Genes
* IP581_05285: beta-galactosidase [K01190; EC 3.2.1.23]
* IP581_02545: family 20 glycosylhydrolase [K12373; EC 3.2.1.52]
* IP581_06585: beta-N-acetylhexosaminidase [K12373; EC 3.2.1.52]
